A KEGG organism pathway
Organism: Pseudoxanthomonas daejeonensis (Prokaryotes > Bacteria > other Gammaproteobacteria > Pseudoxanthomonas)
Projected from a reference pathway through KEGG orthologs, so not all of it need apply to this organism.
Only part of this genome's gene assignments is listed here.

Genes:
* rnc (MNQ95_00860): ribonuclease III [K03685; EC 3.1.26.3]
* MNQ95_01530: serine protein kinase RIO [K07178; EC 2.7.11.1]
* orn (MNQ95_14950): oligoribonuclease [K13288; EC 3.1.-.-]

The pathway described above: Ribosome biogenesis in eukaryotes - Pseudoxanthomonas daejeonensis
KEGG pathway pdd03008
Class: Genetic Information Processing > Translation

Ribosomes are the cellular factories responsible for making proteins. In eukaryotes, ribosome biogenesis involves the production and correct assembly of four rRNAs and about 80 ribosomal proteins. It requires hundreds of factors not present in the mature particle. In the absence of these proteins, ribosome biogenesis is stalled and cell growth is terminated even under optimal growth conditions. The primary pre-rRNA transcript is assembled into the 90S pre-ribosome, which contains both 40S and 60S assembly factors. Within this complex, the pre-rRNA is cleaved. pre-60S ribosomes are subjected to several sequential processing steps in the nucleoplasm involving numerous assembly intermediates before it is exported to the cytoplasm and matured into the 60S ribosomal subunit. The pre-40S ribosome is matured to the small ribosomal subunit in the cytoplasm by cleavage.
